Target: Uvrag
Organism: Mus musculus (translated from human by orthology)
Evidence: text mining, prediction, high-throughput screens or automatic expansion of pathway diagrams; not curated as such by hand
Identifier: Q8K245
Protein name: UV radiation resistance-associated protein

Text-mined or predicted regulation:
1. Rheb (GTP-binding protein Rheb) acts on Uvrag [REACH; PMID 25533187]
2. Fos (Protein c-Fos) regulates transcription of Uvrag [ENCODE-proximal, PAZAR, DoRothEA confidence D; PMID 20139302]
3. Transcription factors without a cited paper, each regulates transcription of Uvrag: Ahr, Gtf2b, Hif1a, Hoxb13, Hoxb7, Irf3, Ncoa3, Otx2, Sox2, Srebf1, Terf2, Twist1 [ReMap, DoRothEA confidence D]; Arnt, Foxo1, Mef2a [ARACNe-GTEx, ReMap, DoRothEA confidence C]; Cebpa, Ctcf, E2f1, E2f4, Egr1, Esr1, Ets1, Foxp1, Gata3, Hnf4a, Stat1, Tfap2c [PAZAR, DoRothEA confidence D]; Foxa1, Spi1 [PAZAR, ReMap, DoRothEA confidence B]; Gata1 [JASPAR, ReMap, DoRothEA confidence C]; Gata2 [ENCODE-proximal, HOCOMOCO, JASPAR, PAZAR, ReMap, DoRothEA confidence B]; Mitf [ARACNe-GTEx, PAZAR, DoRothEA confidence D]; Nfe2, Nfya, Sp1, Usf1, Usf2 [ENCODE-proximal]; Nfyb [ARACNe-GTEx, ENCODE-proximal, ReMap, DoRothEA confidence C]; Tal1 [HOCOMOCO, PAZAR, DoRothEA confidence C]
4. Phosphorylation at Ser497 by Rheb [REACH; PMID 25533187]